KBase model GCF_001022135.1: genome-scale metabolic model of Phytobacter ursingii

The model has 1541 reactions, 1298 metabolites and 1254 genes. Metabolites by compartment: cytosol 1152, extracellular space 146.
The model file names no subsystems; reactions are grouped by the subsystem or pathway that their identifiers have in BiGG, VMH, KEGG or MetaCyc, so a group may be only a fragment of its pathway.

Subsystems (reactions, genes):
- Reactions with no subsystem: 245, 222
- Exchange and demand reactions: 149, 0
- Glycerophospholipid metabolism: 112, 21
- Transport: 92, 118
- Pyrimidine metabolism: 67, 46
- Purine metabolism: 65, 46
- Transport, Inner Membrane: 61, 156
- Porphyrin and chlorophyll metabolism: 36, 28
- Arginine and proline metabolism: 29, 30
- Fatty acid biosynthesis: 29, 20
- Glycolysis / Gluconeogenesis: 23, 56
- Glycine, serine and threonine metabolism: 23, 35
- Cysteine and methionine metabolism: 22, 24
- Oxidative Phosphorylation: 20, 62
- Phenylalanine, tyrosine and tryptophan biosynthesis: 20, 23
- Pentose and glucuronate interconversions: 19, 23
- Pentose phosphate pathway: 19, 31
- Lipopolysaccharide biosynthesis: 18, 15
- Fatty acid elongation: 17, 7
- Ubiquinone and other terpenoid-quinone biosynthesis: 17, 28
- Histidine metabolism: 16, 18
- Alanine, aspartate and glutamate metabolism: 16, 26
- Nicotinate and nicotinamide metabolism: 16, 16
- Folate biosynthesis: 15, 11
- Pyruvate metabolism: 14, 25
- Amino sugar and nucleotide sugar metabolism: 14, 16
- Terpenoid backbone biosynthesis: 13, 9
- Starch and sucrose metabolism: 12, 14
- Vitamin B6 metabolism: 12, 14
- Pantothenate and CoA biosynthesis: 12, 11
- Fructose and mannose metabolism: 11, 12
- Citrate cycle (TCA cycle): 11, 15
- Lysine biosynthesis: 10, 8
- Propanoate metabolism: 10, 14
- Glyoxylate and dicarboxylate metabolism: 10, 25
- Lipopolysaccharide Biosynthesis / Recycling: 10, 3
- Riboflavin metabolism: 9, 6
- Alternate Carbon Metabolism: 9, 13
- Inorganic Ion Transport and Metabolism: 9, 26
- Valine, leucine and isoleucine biosynthesis: 9, 12
- Galactose metabolism: 9, 17
- Cofactor and Prosthetic Group Biosynthesis: 7, 9
- Peptidoglycan biosynthesis: 7, 4
- Thiamine metabolism: 7, 7
- One carbon pool by folate: 7, 6
- Valine, leucine and isoleucine degradation: 7, 7
- Glutathione metabolism: 6, 13
- Streptomycin biosynthesis: 6, 9
- Nitrogen metabolism: 6, 9
- Ascorbate and aldarate metabolism: 6, 5
- Phenylalanine metabolism: 5, 10
- Glycerolipid metabolism: 5, 19
- Lysine degradation: 4, 4
- Transport, extracellular: 4, 4
- Fatty Acid Degradation: 4, 7
- Sulfur metabolism: 4, 4
- Butanoate metabolism: 4, 3
- beta-Alanine metabolism: 4, 7
- Tryptophan metabolism: 4, 3
- Biotin metabolism: 4, 6
- Benzoate degradation: 3, 3
- Methane metabolism: 3, 7
- Transport, Vacuolar: 3, 3
- Transport, Outer Membrane Porin: 3, 6
- D-Alanine metabolism: 3, 3
- L-idonate degradation: 3, 2
- superpathway of chorismate metabolism: 3, 2
- Citric Acid Cycle: 3, 12
- D-Glutamine and D-glutamate metabolism: 3, 3
- Biosynthesis of siderophore group nonribosomal peptides: 2, 4
- Cysteine Metabolism: 2, 3
- glycerol-3-phosphate to cytochrome bo oxidase electron transfer: 2, 3
- Lipid A-core biosynthesis (E. coli K-12): 2, 2
- Taurine and hypotaurine metabolism: 2, 2
- Inositol phosphate metabolism: 2, 2
- Carbon fixation in photosynthetic organisms: 2, 7
- Aminobenzoate degradation: 2, 2
- Transport, periplasmatic: 2, 11
- adenosylcobalamin biosynthesis II (aerobic): 2, 3
- aerobic respiration I (cytochrome c): 2, 12
- Synthesis and degradation of ketone bodies: 2, 3
- L-carnitine degradation I: 2, 2
- long-chain fatty acid activation: 2, 1
- Valine, leucine, and isoleucine metabolism: 2, 3
- S-adenosyl-L-methionine cycle I: 1, 2
- superpathway of (Kdo)2-lipid A biosynthesis: 1, 2
- (aminomethyl)phosphonate degradation: 1, 1
- Methionine Metabolism: 1, 1
- spermine and spermidine degradation I: 1, 1
- Purine and Pyrimidine Biosynthesis: 1, 1
- Cyanoamino acid metabolism: 1, 2
- glycerol degradation I: 1, 2
- Butirosin and neomycin biosynthesis: 1, 1
- catechol degradation to beta-ketoadipate: 1, 1
- Teichoic acid biosynthesis: 1, 1
- superpathway of phospholipid biosynthesis I (bacteria): 1, 3
- Peptidoglycan Metabolism: 1, 1
- 1,3-propanediol biosynthesis (engineered): 1, 1
- Lipoic acid metabolism: 1, 2
- superoxide radicals degradation: 1, 3
- TCA cycle VII (acetate-producers): 1, 1
- Polyketide sugar unit biosynthesis: 1, 1
- Oxidoreduction of electron transfer metabolites: 1, 13
- rubber biosynthesis: 1, 1
- Alanine and Aspartate Metabolism: 1, 1
- glycerol degradation V: 1, 3
- heterolactic fermentation: 1, 1
- ATP biosynthesis: 1, 6
- Carbohydrates and related molecules: 1, 6
- Tyrosine metabolism: 1, 1
- superpathway of methylglyoxal degradation: 1, 2
- ophiobolin F biosynthesis: 1, 1
- enterobacterial common antigen biosynthesis: 1, 2
- Quinone Biosynthesis: 1, 1
- Selenocompound metabolism: 1, 1
- 1,2-propanediol biosynthesis from lactate (engineered): 1, 1
- L-methionine salvage from L-homocysteine: 1, 1
- pyruvate to cytochrome bo oxidase electron transfer: 1, 1
- Methionine and cysteine metabolism: 1, 1
- Carbon fixation pathways in prokaryotes: 1, 11
- superpathway of cytosolic glycolysis (plants), pyruvate dehydrogenase and TCA cycle: 1, 2
- Channel-type facilitator: 1, 2
- Styrene degradation: 1, 1
- trehalose biosynthesis I: 1, 1
- Nucleotide Metabolism: 1, 1
- arsenic detoxification (mammals): 1, 3
- superpathway of histidine, purine, and pyrimidine biosynthesis: 1, 1
- Respiration: 1, 1
- sedoheptulose bisphosphate bypass: 1, 2
- superpathway of purine nucleotides de novo biosynthesis II: 1, 1
- pentose phosphate pathway (oxidative branch) I: 1, 1
- Fatty acid activation: 1, 1
- Xylene degradation: 1, 1
- L-lysine biosynthesis I: 1, 0
- L-leucine degradation I: 1, 0
- Lipids: 1, 0
- Fatty acid synthesis: 1, 0

Biomass reaction GramNegativeBiomass auto biomass: 35.5403 H2O + 40.1102 ATP + 0.00309647 NAD + 0.00309647 NADP + 0.00309647 CoA + 0.00309647 FAD + 0.00309647 Pyridoxal phosphate + 0.00309647 S-Adenosyl-L-methionine + 0.219088 L-Glutamate + 0.00309647 Heme + 0.00309647 Mn2+ + 0.50987 Glycine + 0.00309647 Zn2+ + 0.427934 L-Alanine + 0.135407 GTP + 0.285438 L-Lysine + 0.200831 L-Aspartate + 0.00309647 GSH + 0.00309647 Sulfate + 0.246697 L-Arginine + 0.0841036 CTP + 0.219088 L-Glutamine + 0.179456 L-Serine + 0.00309647 TPP + 0.00309647 Cu2+ + 0.127801 L-Methionine + 0.0908319 UTP + 0.00309647 Ca2+ + 0.0472019 L-Tryptophan + 0.154519 L-Phenylalanine + 0.120677 L-Tyrosine + 0.0761465 L-Cysteine + 0.00309647 Tetrahydrofolate + 0.00309647 Cl- + 0.375389 L-Leucine + 0.0152192 dATP + 0.00309647 Putrescine + 0.0792636 L-Histidine + 0.184355 L-Proline + 0.200831 L-Asparagine + 0.00309647 Co2+ + 0.352233 L-Valine + 0.211073 L-Threonine + 0.00309647 Calomide + 0.00309647 10-Formyltetrahydrofolate + 0.00309647 K+ + 0.00309647 Riboflavin + 0.0168213 dGTP + 0.00309647 Mg + 0.00309647 Spermidine + 0.241799 L-Isoleucine + 0.00309647 5-Methyltetrahydrofolate + 0.0168213 dCTP + 0.0152192 TTP + 0.00309647 Siroheme + 0.0250106 Bactoprenyl diphosphate + 0.00309647 Fe2+ + 0.00309647 fe3 + 0.00309647 ACP + 0.00309647 2-Demethylmenaquinone 8 + 0.0250106 core oligosaccharide lipid A + 0.00309647 Menaquinone 8 + 0.010648 phosphatidylethanolamine dioctadecanoyl + 0.010648 Phosphatidylglycerol dioctadecanoyl + 0.00309647 Ubiquinone-8 + 0.0250106 Peptidoglycan polymer (n subunits) + 0.010648 Diisoheptadecanoylphosphatidylethanolamine + 0.010648 Dianteisoheptadecanoylphosphatidylethanolamine + 0.010648 Diisoheptadecanoylphosphatidylglycerol + 0.010648 Dianteisoheptadecanoylphosphatidylglycerol + 0.010648 Stearoylcardiolipin (B. subtilis) + 0.010648 Isoheptadecanoylcardiolipin (B. subtilis) + 0.010648 Anteisoheptadecanoylcardiolipin (B. subtilis) + Protein biosynthesis + DNA replication + RNA transcription => 40 ADP + 39.9969 Phosphate + 0.484599 PPi + 40 H+ + 0.00309647 Dimethylbenzimidazole + 0.00309647 Cobinamide + Biomass + 0.00309647 apo-ACP + 0.0250106 Peptidoglycan polymer (n-1 subunits)